One subsystem of EMBL GEMs Alicyclobacillus acidoterrestris ATCC 49025, a genome-scale metabolic model of Alicyclobacillus acidoterrestris ATCC 49025: 7 reactions and 7 genes.
The model file names no subsystems; reactions are grouped by the subsystem or pathway that their identifiers have in BiGG, VMH, KEGG or MetaCyc, so a group may be only a fragment of its pathway.

reaction | equation | compartment | EC | gene rule | PMID
Gamma-hydroxybutyrate dehydrogenase (NADPH) | H+ + NADPH + Succinic semialdehyde ⇌ Gamma-hydroxybutyrate + NADP+ | cytosol | 1.1.1.-, 1.1.1. | WP_021295767.1 | -
3-oxoacid CoA-transferase (Succinyl-CoA: 4-hydroxybutanoate) | Gamma-hydroxybutyrate + Succinyl-CoA ⇌ Succinate + 4-Hydroxybutanoyl-CoA | cytosol | - | - | -
Isobutyryl-CoA mutase | Butanoyl-CoA ⇌ Isobutyryl-CoA | cytosol | 5.4.99.13 | - | -
Inositol 2-dehydrogenase | Myo-Inositol + NAD+ → H+ + NADH + 2-Inosose | cytosol | 1.1.1.18 | WP_021294869.1 or WP_021298414.1 | -
3-oxoacid CoA-transferase (Succinyl-CoA: acetoacetate) | Acetoacetate + Succinyl-CoA → Acetoacetyl-CoA + Succinate | cytosol | 2.8.3.5 | (WP_021296859.1 and WP_021296860.1) or (WP_021296859.1 and WP_021296879.1) | -
Pyruvate,phosphate dikinase. | ATP + Phosphate + Pyruvate → AMP + H+ + Phosphoenolpyruvate + Diphosphate | cytosol | 2.7.9.1 | WP_051189632.1 | -
Vinylacetyl-CoA Delta-isomerase | Vinylacetyl-CoA ⇌ Crotonoyl-CoA | cytosol | 5.3.3.3 | - | -

Genes: WP_021295767.1, WP_021294869.1, WP_021298414.1, WP_021296859.1, WP_021296860.1, WP_021296879.1, WP_051189632.1

Subsystem: Central Metabolism